L-tryptophan biosynthesis in Sulfurimonas denitrificans DSM 1251

Class: Amino-acid biosynthesis. Proteins placed by automatic annotation (unreviewed entries).

Sub-pathway: L-tryptophan from chorismate
Step 2 of 5: anthranilate phosphoribosyltransferase (EC 2.4.2.18). Genes: trpD (Suden_1151, Q30RF2)
  N-(5-phospho-beta-D-ribosyl)anthranilate + diphosphate = 5-phospho-alpha-D-ribose 1-diphosphate + anthranilate [RHEA:11768]
Step 3 of 5: phosphoribosylanthranilate isomerase (EC 5.3.1.24). Genes: trpF (Suden_1606, Q30Q48)
  N-(5-phospho-beta-D-ribosyl)anthranilate = 1-(2-carboxyphenylamino)-1-deoxy-D-ribulose 5-phosphate [RHEA:21540]
Step 5 of 5: tryptophan synthase (EC 4.2.1.20). Genes: trpA (Suden_1681, Q30PX3), trpB (Suden_1119, Q30RI4), trpB (Suden_0742, Q30SL0)
  (1S,2R)-1-C-(indol-3-yl)glycerol 3-phosphate + L-serine = D-glyceraldehyde 3-phosphate + L-tryptophan + H2O [RHEA:10532]
